Metabolism and regulation

Organism: Phoenix dactylifera
Source: Plant Reactome R-PDA-2744345; GO: metabolic process (GO:0008152)

Inferred computationally, by protein orthology, from the curated rice pathway; names of forms and residue numbers follow that pathway's proteins.

Contains the pathways:
- Generation of precursor metabolites and energy
- Amino acid metabolism
- Amine and polyamine biosynthesis
- Carbohydrate metabolism
- Cofactor biosyntheses
- Detoxification
- Hormone signaling, transport, and metabolism
- Secondary metabolism
- Fatty acid and lipid metabolism
- Inorganic nutrients metabolism
- Nucleotide metabolism
- Photorespiration

Members (sub-pathways included) (1118): PDK_30s1000201g003, PDK_30s1002191g002, PDK_30s1002601g001, PDK_30s1003471g002, PDK_30s1004981g001, PDK_30s1006281g001, PDK_30s1006651g001, PDK_30s1006721g001, PDK_30s1006771g001, PDK_30s1007221g012, PDK_30s1007221g014, PDK_30s1009141g004, PDK_30s1009171g003, PDK_30s1010011g001, PDK_30s1010681g001, PDK_30s1010681g002, PDK_30s1011411g005, PDK_30s1012181g003, PDK_30s1013241g001, PDK_30s1013241g005, PDK_30s1013541g002, PDK_30s1013941g001, PDK_30s1014831g004, PDK_30s1014961g002, PDK_30s1015381g001, PDK_30s1019461g002, PDK_30s1020091g001, PDK_30s1020091g002, PDK_30s1020241g002, PDK_30s1020341g001, PDK_30s1020381g003, PDK_30s1022901g001, PDK_30s1023371g002, PDK_30s1024101g003, PDK_30s1024561g005, PDK_30s1024681g001, PDK_30s1026111g001, PDK_30s1027141g001, PDK_30s1027421g002, PDK_30s1027451g001, PDK_30s1027561g003, PDK_30s1027881g001, PDK_30s1028091g001, PDK_30s1028201g001, PDK_30s1028201g002, PDK_30s1029751g001, PDK_30s1030271g001, PDK_30s1030801g001, PDK_30s1033261g004, PDK_30s1033861g001, PDK_30s1036201g002, PDK_30s1036441g001, PDK_30s1039281g001, PDK_30s1039401g003, PDK_30s1039641g001, PDK_30s1039991g001, PDK_30s1040481g001, PDK_30s1040821g001, PDK_30s1040831g001, PDK_30s1040831g002, PDK_30s1040901g002, PDK_30s1040991g001, PDK_30s1041341g001, PDK_30s1042241g005, PDK_30s1042271g003, PDK_30s1042271g011, PDK_30s1042471g011, PDK_30s1042951g002, PDK_30s1043141g004, PDK_30s1043711g001, PDK_30s1045241g001, PDK_30s1045241g005, PDK_30s1045631g001, PDK_30s1046601g003, PDK_30s1046601g004, PDK_30s1047271g001, PDK_30s1047451g001, PDK_30s1047661g003, PDK_30s1048231g001, PDK_30s1049031g001, PDK_30s1049271g001, PDK_30s1049901g001, PDK_30s1049951g008, PDK_30s1050381g006, PDK_30s1050381g025, PDK_30s1050431g001, PDK_30s1051101g005, PDK_30s1053161g007, PDK_30s1053261g002, PDK_30s1055981g001, PDK_30s1058251g001, PDK_30s1058431g001, PDK_30s1059481g013, PDK_30s1059561g002, PDK_30s1060231g015, PDK_30s1060571g002, PDK_30s1061801g001, PDK_30s1061851g001, PDK_30s1062051g002, PDK_30s1062151g001, PDK_30s1062501g001, PDK_30s1063581g005, PDK_30s1063881g001, PDK_30s1064521g001, PDK_30s1064561g006, PDK_30s1065541g001, PDK_30s1065691g002, PDK_30s1066161g002, PDK_30s1066541g001, PDK_30s1067381g003, PDK_30s1067401g003, PDK_30s1067401g004, PDK_30s1067911g001, PDK_30s1069501g004, PDK_30s1069501g007, PDK_30s1070141g015, PDK_30s1070441g009, PDK_30s1070531g001, PDK_30s1072781g001, PDK_30s1072871g002, PDK_30s1074581g005, PDK_30s1074861g011, PDK_30s1075781g002, PDK_30s1075781g004, PDK_30s1076221g001, PDK_30s1076321g003, PDK_30s1077081g001, PDK_30s1079681g001, PDK_30s1080871g001, PDK_30s1080961g007, PDK_30s1081361g001, PDK_30s1081631g001, PDK_30s1081711g010, PDK_30s1081791g001, PDK_30s1082871g001, PDK_30s1083451g004, PDK_30s1084291g002, PDK_30s1085051g001, PDK_30s1085301g001, PDK_30s1086611g001, PDK_30s1088301g002, PDK_30s1089981g001, PDK_30s1090841g001, PDK_30s1091081g001, PDK_30s1091771g001, PDK_30s1091821g003, PDK_30s1092181g005, PDK_30s1093481g002, PDK_30s1093481g005, PDK_30s1093671g003, PDK_30s1094611g001, PDK_30s1094891g002, PDK_30s1094891g006, PDK_30s1094971g001, PDK_30s1095151g002, PDK_30s1095211g001, PDK_30s1095741g002, PDK_30s1098031g002, PDK_30s1098211g002, PDK_30s1098641g004, PDK_30s1098641g005, PDK_30s1099211g001, PDK_30s1100711g001, PDK_30s1100711g002, PDK_30s1101131g001, PDK_30s1102061g001, PDK_30s1102061g002, PDK_30s1102341g009, PDK_30s1103751g028, PDK_30s1105441g003, PDK_30s1106101g003, PDK_30s1106391g001, PDK_30s1108341g002, PDK_30s1109201g002, PDK_30s1109201g003, PDK_30s1109381g003, PDK_30s1109631g001, PDK_30s1110641g005, PDK_30s1110641g007, PDK_30s1111891g002, PDK_30s1112311g003, PDK_30s1113441g002, PDK_30s1113521g001, PDK_30s1113561g003, PDK_30s1114201g001, PDK_30s1116341g005, PDK_30s1116341g012, PDK_30s1116381g001, PDK_30s1116851g001, PDK_30s1117791g001, PDK_30s1119031g002, PDK_30s1119371g002, PDK_30s1120211g001, PDK_30s1121471g001, PDK_30s1122021g002, PDK_30s1122501g001, PDK_30s1122771g001, PDK_30s1122781g001, PDK_30s1122781g002, PDK_30s1122971g003, PDK_30s1124621g001, PDK_30s1125611g001, PDK_30s1125821g001, PDK_30s1125881g001, PDK_30s1129701g002, PDK_30s1131601g004, PDK_30s1131901g001, PDK_30s1132401g001, PDK_30s1132991g001, PDK_30s1132991g002, PDK_30s1133111g001, PDK_30s1133641g004, PDK_30s1135901g001, PDK_30s1136111g012, PDK_30s1136471g004, PDK_30s1136881g001, PDK_30s1137831g001, PDK_30s1137981g001, PDK_30s1138471g007, PDK_30s1139221g001, PDK_30s1139261g002, PDK_30s1139811g001, PDK_30s1140401g001, PDK_30s1140601g001, PDK_30s1141221g023, PDK_30s1141531g003, PDK_30s1142021g002, PDK_30s1142071g001, PDK_30s1142821g001, PDK_30s1143291g003, PDK_30s1143321g001, PDK_30s1143371g001, PDK_30s1143761g001, PDK_30s1144281g002, PDK_30s1146311g001, PDK_30s1146311g006, PDK_30s1146471g002, PDK_30s1147451g002, PDK_30s1148161g002, PDK_30s1148281g004, PDK_30s1148281g005, PDK_30s1148281g006, PDK_30s1148281g010, PDK_30s1148281g014, PDK_30s1148281g020, PDK_30s1148591g001, PDK_30s1151141g004, PDK_30s1151561g003, PDK_30s1151561g004, PDK_30s1151561g005, PDK_30s1151561g006, PDK_30s1151651g001, PDK_30s1151821g002, PDK_30s1151911g001, PDK_30s1152681g001, PDK_30s1156141g001, PDK_30s1158801g003, PDK_30s1160101g001, PDK_30s1160631g001, PDK_30s1160841g001, PDK_30s1161861g002, PDK_30s1162251g002, PDK_30s1163881g001, PDK_30s1164071g003, PDK_30s1165641g003, PDK_30s1168561g001, PDK_30s1169651g001, PDK_30s1170901g004, PDK_30s1173741g001, PDK_30s1173851g004, PDK_30s1174041g003, PDK_30s1174331g001, PDK_30s1175161g001, PDK_30s1176061g004, PDK_30s1176231g001, PDK_30s1176251g002, PDK_30s1177191g001, PDK_30s1177951g003, PDK_30s1179481g005, PDK_30s1179631g001, PDK_30s1179711g001, PDK_30s1179841g001, PDK_30s1180301g001, PDK_30s1180971g001, PDK_30s1181331g001, PDK_30s1181731g001, PDK_30s1181771g001, PDK_30s1182231g003, PDK_30s1182621g001, PDK_30s1182771g002, PDK_30s1183641g001, PDK_30s1185041g003, PDK_30s1185391g002, PDK_30s1187161g001, PDK_30s1188121g002, PDK_30s1189901g002, PDK_30s1190961g001, PDK_30s1191601g001, PDK_30s1192821g002, PDK_30s1192961g002, PDK_30s1193261g001, PDK_30s1194411g001, PDK_30s1195581g001, PDK_30s1195831g003, PDK_30s1196241g001, PDK_30s1196621g003, PDK_30s1196921g004, PDK_30s1196921g005, PDK_30s1197671g001, PDK_30s1197791g014, PDK_30s1200011g001, PDK_30s1200071g001, PDK_30s1200091g001, PDK_30s1200871g001, PDK_30s1201231g001, PDK_30s1202801g002, PDK_30s1202801g003, PDK_30s1202971g002, PDK_30s1203961g005, PDK_30s1204081g001, PDK_30s1204621g001, PDK_30s1206571g002, PDK_30s1207141g006, PDK_30s1208961g005, PDK_30s1209031g001, PDK_30s1210041g001, PDK_30s654481g004, PDK_30s654701g004, PDK_30s655081g010, PDK_30s65509133g001, PDK_30s65509133g003, PDK_30s65509157g005, PDK_30s65509158g001, PDK_30s65509162g003, PDK_30s65509206g001, PDK_30s65509208g001, PDK_30s65509210g002, PDK_30s65509229g001, PDK_30s65509256g001, PDK_30s65509269g003, PDK_30s6550926g018, PDK_30s6550926g027, PDK_30s65509272g006, PDK_30s65509284g001, PDK_30s65509324g001, PDK_30s65509358g002, PDK_30s6550938g007, PDK_30s6550938g009, PDK_30s6550942g003, PDK_30s65509452g001, PDK_30s65509468g006, PDK_30s65509468g008, PDK_30s6550949g001, PDK_30s65509527g001, PDK_30s65509539g003, PDK_30s65509587g001, PDK_30s6550959g001, PDK_30s655095g002, PDK_30s65509607g001, PDK_30s65509679g001, PDK_30s6550967g006, PDK_30s65509693g001, PDK_30s65509696g001, PDK_30s65509698g004, PDK_30s6550983g001, PDK_30s6550986g001, PDK_30s655123g003, PDK_30s655171g001, PDK_30s655701g003, PDK_30s656251g001, PDK_30s656601g004, PDK_30s656601g005, PDK_30s656661g002, PDK_30s656691g001, PDK_30s656741g003, PDK_30s657331g002, PDK_30s657951g003, PDK_30s658331g011, PDK_30s659381g002, PDK_30s659921g002, PDK_30s660091g007, PDK_30s661191g005, PDK_30s661191g014, PDK_30s662041g006, PDK_30s662431g003, PDK_30s662861g012, PDK_30s662901g001, PDK_30s663101g003, PDK_30s663191g001, PDK_30s663521g004, PDK_30s663641g001, PDK_30s663691g001, PDK_30s664101g003, PDK_30s664211g004, PDK_30s664721g002, PDK_30s664721g003, PDK_30s665491g002, PDK_30s665621g002, PDK_30s665862g001, PDK_30s666001g004, PDK_30s666191g003, PDK_30s667401g007, PDK_30s667701g009, PDK_30s667991g005, PDK_30s668371g001, PDK_30s668531g001, PDK_30s668621g002, PDK_30s668621g003, PDK_30s668711g001, PDK_30s668711g004, PDK_30s668711g005, PDK_30s668821g001, PDK_30s669531g001, PDK_30s669671g003, PDK_30s669801g001, PDK_30s669941g001, PDK_30s670321g001, PDK_30s670321g009, PDK_30s670584g001, PDK_30s671041g001, PDK_30s671041g003, PDK_30s671111g002, PDK_30s671321g002, PDK_30s671741g001, PDK_30s671741g012, PDK_30s672061g001, PDK_30s672151g005, PDK_30s672201g001, PDK_30s672271g001, PDK_30s674231g007, PDK_30s674961g001, PDK_30s676511g002, PDK_30s676701g006, PDK_30s677021g002, PDK_30s677941g001, PDK_30s677941g004, PDK_30s678721g005, PDK_30s678791g001, PDK_30s679171g004, PDK_30s679251g004, PDK_30s679811g001, PDK_30s680021g001, PDK_30s680421g001, PDK_30s680531g003, PDK_30s680531g005, PDK_30s680571g001, PDK_30s680861g002, PDK_30s681021g003, PDK_30s681801g001, PDK_30s682051g001, PDK_30s682051g003, PDK_30s682091g002, PDK_30s682511g004, PDK_30s682581g005, PDK_30s682611g001, PDK_30s682631g002, PDK_30s683351g008, PDK_30s683351g010, PDK_30s683351g011, PDK_30s683351g014, PDK_30s683351g019, PDK_30s683391g001, PDK_30s683521g001, PDK_30s683571g001, PDK_30s683601g004, PDK_30s683731g001, PDK_30s683731g006, PDK_30s684071g002, PDK_30s684391g001, PDK_30s686351g002, PDK_30s686362g003, PDK_30s686511g003, PDK_30s686541g001, PDK_30s686621g001, PDK_30s686911g001, PDK_30s687281g001, PDK_30s687431g002, PDK_30s687931g001, PDK_30s687931g002, PDK_30s688461g004, PDK_30s689121g004, PDK_30s689731g002, PDK_30s690711g001, PDK_30s690791g003, PDK_30s690931g003, PDK_30s690961g001, PDK_30s691021g003, PDK_30s691381g001, PDK_30s691801g003, PDK_30s692601g006, PDK_30s693171g005, PDK_30s693451g001, PDK_30s694572g001, PDK_30s695271g002, PDK_30s695671g002, PDK_30s696031g001, PDK_30s696551g003, PDK_30s697591g001, PDK_30s698861g003, PDK_30s698991g001, PDK_30s699351g001, PDK_30s699351g002, PDK_30s699581g001, PDK_30s699591g001, PDK_30s699641g001, PDK_30s700461g002, PDK_30s700731g004, PDK_30s700961g005, PDK_30s700961g009, PDK_30s701671g004, PDK_30s701931g002, PDK_30s702051g001, PDK_30s702131g001, PDK_30s702681g001, PDK_30s702691g008, PDK_30s702691g009, PDK_30s702691g026, PDK_30s702691g030, PDK_30s703111g003, PDK_30s703141g001, PDK_30s703451g010, PDK_30s703871g003, PDK_30s703961g001, PDK_30s704841g005, PDK_30s705371g002, PDK_30s705461g001, PDK_30s705551g001, PDK_30s705791g008, PDK_30s705951g002, PDK_30s705951g008, PDK_30s706531g001, PDK_30s707611g001, PDK_30s707661g004, PDK_30s707665g001, PDK_30s707681g001, PDK_30s708731g004, PDK_30s708801g001, PDK_30s709401g003, PDK_30s709471g001, PDK_30s709791g001, PDK_30s709901g001, PDK_30s709901g002, PDK_30s710651g002, PDK_30s710811g002, PDK_30s711021g003, PDK_30s711191g003, PDK_30s711821g001, PDK_30s712051g001, PDK_30s712781g006, PDK_30s712941g004, PDK_30s713071g002, PDK_30s713161g001, PDK_30s713301g003, PDK_30s714291g002, PDK_30s714291g004, PDK_30s714681g007, PDK_30s714951g001, PDK_30s715001g005, PDK_30s716711g003, PDK_30s716791g002, PDK_30s716901g002, PDK_30s717121g001, PDK_30s718271g003, PDK_30s718481g004, PDK_30s718481g006, PDK_30s718551g001, PDK_30s718951g001, PDK_30s719021g007, PDK_30s719751g005, PDK_30s719981g001, PDK_30s720451g002, PDK_30s720451g006, PDK_30s720672g003, PDK_30s723361g003, PDK_30s723361g007, PDK_30s723411g001, PDK_30s723451g002, PDK_30s724261g004, PDK_30s724371g003, PDK_30s724451g002, PDK_30s724621g007, PDK_30s725001g004, PDK_30s725201g001, PDK_30s725661g001, PDK_30s726571g003, PDK_30s727951g001, PDK_30s729021g001, PDK_30s729041g002, PDK_30s729471g001, PDK_30s729581g002, PDK_30s729921g002, PDK_30s729921g003, PDK_30s729931g001, PDK_30s730471g006, PDK_30s730522g002, PDK_30s730711g001, PDK_30s730811g001, PDK_30s731181g001, PDK_30s731301g001, PDK_30s731301g002, PDK_30s731301g004, PDK_30s732071g002, PDK_30s732071g003, PDK_30s732071g004, PDK_30s732071g007, PDK_30s732071g008, PDK_30s732071g009, PDK_30s732071g010, PDK_30s732221g008, PDK_30s732251g001, PDK_30s733681g001, PDK_30s733681g002, PDK_30s735231g001, PDK_30s735561g004, PDK_30s735571g001, PDK_30s737331g001, PDK_30s738571g010, PDK_30s738631g001, PDK_30s739441g002, PDK_30s739721g001, PDK_30s740551g002, PDK_30s742811g001, PDK_30s743931g002, PDK_30s744301g008, PDK_30s744421g001, PDK_30s744901g001, PDK_30s745231g001, PDK_30s746021g005, PDK_30s746451g002, PDK_30s746621g001, PDK_30s746701g006, PDK_30s746931g001, PDK_30s747141g005, PDK_30s747531g001, PDK_30s747531g002, PDK_30s748381g004, PDK_30s748431g001, PDK_30s749151g001, PDK_30s749491g001, PDK_30s749561g001, PDK_30s750781g003, PDK_30s750961g001, PDK_30s751781g001, PDK_30s755251g001, PDK_30s756061g001, PDK_30s756631g001, PDK_30s757841g001, PDK_30s757841g005, PDK_30s758731g005, PDK_30s759601g001, PDK_30s760281g002, PDK_30s760911g001, PDK_30s760911g002, PDK_30s761511g001, PDK_30s762121g001, PDK_30s762371g001, PDK_30s762723g002, PDK_30s764621g001, PDK_30s765181g003, PDK_30s765421g002, PDK_30s765621g001, PDK_30s765911g009, PDK_30s766131g001, PDK_30s766561g002, PDK_30s766651g001, PDK_30s766981g001, PDK_30s766981g003, PDK_30s768641g001, PDK_30s768671g001, PDK_30s769021g003, PDK_30s769401g007, PDK_30s770261g002, PDK_30s770491g001, PDK_30s770951g002, PDK_30s771201g003, PDK_30s771261g005, PDK_30s771451g001, PDK_30s771451g002, PDK_30s771491g005, PDK_30s771721g001, PDK_30s771821g001, PDK_30s771871g001, PDK_30s771891g001, PDK_30s771911g001, PDK_30s772661g001, PDK_30s772821g001, PDK_30s774321g002, PDK_30s774701g001, PDK_30s775431g002, PDK_30s775431g006, PDK_30s775731g001, PDK_30s776101g001, PDK_30s776501g001, PDK_30s776701g001, PDK_30s777101g001, PDK_30s777521g002, PDK_30s777521g003, PDK_30s777631g002, PDK_30s777631g003, PDK_30s778441g002, PDK_30s779101g001, PDK_30s779251g002, PDK_30s779481g002, PDK_30s779811g001, PDK_30s780211g004, PDK_30s782081g002, PDK_30s782291g001, PDK_30s782381g002, PDK_30s782891g001, PDK_30s782991g001, PDK_30s783041g010, PDK_30s783041g019, PDK_30s785651g001, PDK_30s785711g003, PDK_30s785841g001, PDK_30s785981g002, PDK_30s786211g001, PDK_30s786671g001, PDK_30s787431g004, PDK_30s787431g005, PDK_30s787471g001, PDK_30s789841g002, PDK_30s790122g002, PDK_30s790301g001, PDK_30s790351g004, PDK_30s790671g002, PDK_30s790671g003, PDK_30s790921g005, PDK_30s791351g003, PDK_30s791611g001, PDK_30s791681g001, PDK_30s792341g001, PDK_30s793091g001, PDK_30s794611g002, PDK_30s794611g003, PDK_30s796641g003, PDK_30s797211g003, PDK_30s797471g002, PDK_30s798691g001, PDK_30s798691g005, PDK_30s799101g001, PDK_30s799651g002, PDK_30s799681g001, PDK_30s800461g002, PDK_30s800461g003, PDK_30s800681g003, PDK_30s802021g001, PDK_30s802231g002, PDK_30s802821g001, PDK_30s803011g001, PDK_30s803071g001, PDK_30s803861g001, PDK_30s804061g001, PDK_30s804111g009, PDK_30s804191g001, PDK_30s804221g001, PDK_30s804221g002, PDK_30s804361g001, PDK_30s805111g003, PDK_30s805141g004, PDK_30s805141g009, PDK_30s805141g013, PDK_30s805141g014, PDK_30s805141g017, PDK_30s805851g002, PDK_30s806031g003, PDK_30s806131g001, PDK_30s806242g001, PDK_30s806321g006, PDK_30s806321g015, PDK_30s807021g003, PDK_30s807521g001, PDK_30s808171g001, PDK_30s808241g001, PDK_30s808281g006, PDK_30s808281g007, PDK_30s808451g003, PDK_30s808601g004, PDK_30s808671g002, PDK_30s809091g002, PDK_30s811741g001, PDK_30s812421g002, PDK_30s812711g001, PDK_30s813012g001, PDK_30s814521g002, PDK_30s814521g004, PDK_30s817351g002, PDK_30s817521g002, PDK_30s818991g012, PDK_30s819141g001, PDK_30s819571g003, PDK_30s819712g001, PDK_30s820271g002, PDK_30s820301g001, PDK_30s820661g002, PDK_30s820661g004, PDK_30s823181g001, PDK_30s824411g001, PDK_30s825311g002, PDK_30s825471g001, PDK_30s825781g001, PDK_30s825821g004, PDK_30s826121g001, PDK_30s826481g003, PDK_30s826761g001, PDK_30s826931g001, PDK_30s826931g002, PDK_30s827491g001, PDK_30s827921g001, PDK_30s828741g001, PDK_30s829541g001, PDK_30s829541g002, PDK_30s829731g003, PDK_30s830091g006, PDK_30s831001g001, PDK_30s831041g013, PDK_30s831191g001, PDK_30s831771g003, PDK_30s834811g001, PDK_30s835161g001, PDK_30s836601g003, PDK_30s837071g004, PDK_30s837852g003, PDK_30s837971g004, PDK_30s838741g001, PDK_30s838891g001, PDK_30s839071g002, PDK_30s839411g023, PDK_30s839521g001, PDK_30s840101g001, PDK_30s840681g001, PDK_30s841371g003, PDK_30s841831g001, PDK_30s841991g001, PDK_30s842501g001, PDK_30s843291g005, PDK_30s844271g002, PDK_30s844271g008, PDK_30s844721g004, PDK_30s844931g001, PDK_30s845411g002, PDK_30s846091g006, PDK_30s846501g004, PDK_30s846921g001, PDK_30s847211g001, PDK_30s847891g001, PDK_30s848581g001, PDK_30s849361g002, PDK_30s849681g005, PDK_30s850581g006, PDK_30s851801g004, PDK_30s851811g001, PDK_30s853031g001, PDK_30s854071g001, PDK_30s854261g001, PDK_30s855341g001, PDK_30s855711g002, PDK_30s855711g003, PDK_30s856251g002, PDK_30s857151g002, PDK_30s858391g003, PDK_30s858871g002, PDK_30s859351g001, PDK_30s859721g002, PDK_30s859721g003, PDK_30s860721g001, PDK_30s861041g002, PDK_30s861221g001, PDK_30s861351g001, PDK_30s861351g002, PDK_30s862021g001, PDK_30s863331g003, PDK_30s863811g007, PDK_30s863901g001, PDK_30s864051g002, PDK_30s866101g005, PDK_30s866111g001, PDK_30s866171g003, PDK_30s866901g002, PDK_30s867271g006, PDK_30s867271g008, PDK_30s867551g003, PDK_30s867551g004, PDK_30s868201g004, PDK_30s868371g002, PDK_30s870191g009, PDK_30s870931g001, PDK_30s870941g001, PDK_30s871141g002, PDK_30s871421g007, PDK_30s873671g003, PDK_30s876371g005, PDK_30s876481g003, PDK_30s876721g003, PDK_30s876721g004, PDK_30s876721g005, PDK_30s877611g001, PDK_30s877781g001, PDK_30s879361g005, PDK_30s879511g001, PDK_30s879561g002, PDK_30s880071g005, PDK_30s880181g004, PDK_30s880221g002, PDK_30s880531g001, PDK_30s880811g002, PDK_30s880951g001, PDK_30s881271g002, PDK_30s883051g001, PDK_30s883051g003, PDK_30s883531g002, PDK_30s883591g005, PDK_30s884281g001, PDK_30s886402g006, PDK_30s888411g001, PDK_30s889171g001, PDK_30s889331g003, PDK_30s889391g001, PDK_30s889421g001, PDK_30s889471g001, PDK_30s889891g002, PDK_30s890351g001, PDK_30s890681g001, PDK_30s890901g006, PDK_30s892961g001, PDK_30s893111g001, PDK_30s893411g004, PDK_30s894571g003, PDK_30s894761g001, PDK_30s895221g003, PDK_30s895981g001, PDK_30s896621g015, PDK_30s896621g019, PDK_30s896821g002, PDK_30s897081g004, PDK_30s897151g004, PDK_30s897181g003, PDK_30s897551g001, PDK_30s899201g001, PDK_30s901301g002, PDK_30s901491g001, PDK_30s902351g003, PDK_30s902661g001, PDK_30s902741g001, PDK_30s903851g003, PDK_30s903851g004, PDK_30s904561g004, PDK_30s904561g007, PDK_30s904561g011, PDK_30s907881g001, PDK_30s908791g001, PDK_30s909171g006, PDK_30s909291g002, PDK_30s910591g003, PDK_30s910821g001, PDK_30s912121g001, PDK_30s912631g001, PDK_30s912871g002, PDK_30s913031g003, PDK_30s913151g001, PDK_30s913781g004, PDK_30s914901g003, PDK_30s915071g001, PDK_30s915641g004, PDK_30s916241g004, PDK_30s916311g001, PDK_30s917391g004, PDK_30s917971g002, PDK_30s918151g002, PDK_30s918561g002, PDK_30s918901g002, PDK_30s919491g001, PDK_30s919871g001, PDK_30s920331g001, PDK_30s920981g003, PDK_30s921201g002, PDK_30s921491g001, PDK_30s922991g007, PDK_30s923651g010, PDK_30s924221g001, PDK_30s924911g001, PDK_30s925071g001, PDK_30s925071g006, PDK_30s925071g008, PDK_30s925081g001, PDK_30s925961g001, PDK_30s927771g003, PDK_30s927861g001, PDK_30s928781g001, PDK_30s928781g003, PDK_30s929361g001, PDK_30s929711g001, PDK_30s929991g003, PDK_30s930051g001, PDK_30s930521g001, PDK_30s930821g002, PDK_30s932821g001, PDK_30s932861g001, PDK_30s933011g003, PDK_30s933141g001, PDK_30s933551g001, PDK_30s933551g002, PDK_30s934001g001, PDK_30s934101g002, PDK_30s934551g007, PDK_30s934811g002, PDK_30s934811g003, PDK_30s935401g001, PDK_30s936131g003, PDK_30s936421g001, PDK_30s938201g001, PDK_30s940241g003, PDK_30s940561g003, PDK_30s940741g004, PDK_30s941721g004, PDK_30s941721g005, PDK_30s942051g002, PDK_30s942931g001, PDK_30s943431g001, PDK_30s944381g002, PDK_30s944491g004, PDK_30s944491g005, PDK_30s946341g001, PDK_30s946431g012, PDK_30s947241g003, PDK_30s948451g001, PDK_30s948781g002, PDK_30s949351g005, PDK_30s949401g001, PDK_30s949771g004, PDK_30s949981g002, PDK_30s949981g011, PDK_30s952471g005, PDK_30s953521g001, PDK_30s953711g001, PDK_30s953791g002, PDK_30s953791g005, PDK_30s953841g003, PDK_30s953861g001, PDK_30s953961g003, PDK_30s954851g008, PDK_30s955221g002, PDK_30s956351g001, PDK_30s957931g002, PDK_30s958241g001, PDK_30s960261g003, PDK_30s960401g001, PDK_30s960771g002, PDK_30s961721g003, PDK_30s961831g003, PDK_30s963741g002, PDK_30s964741g003, PDK_30s964851g001, PDK_30s966451g001, PDK_30s966451g003, PDK_30s968351g001, PDK_30s969461g002, PDK_30s969931g003, PDK_30s970291g002, PDK_30s970341g003, PDK_30s970621g001, PDK_30s970671g005, PDK_30s971691g001, PDK_30s972081g002, PDK_30s972411g003, PDK_30s972611g004, PDK_30s973091g001, PDK_30s974181g002, PDK_30s974271g001, PDK_30s974591g001, PDK_30s975551g002, PDK_30s975591g007, PDK_30s977431g005, PDK_30s978621g001, PDK_30s978621g002, PDK_30s978621g003, PDK_30s978621g004, PDK_30s978621g005, PDK_30s979941g002, PDK_30s981351g001, PDK_30s982851g001, PDK_30s982851g002, PDK_30s983711g002, PDK_30s984501g001, PDK_30s984851g002, PDK_30s984861g005, PDK_30s985961g002, PDK_30s985981g001, PDK_30s986061g002, PDK_30s986901g001, PDK_30s986901g010, PDK_30s987881g001, PDK_30s988471g002, PDK_30s990121g001, PDK_30s990121g002, PDK_30s990341g001, PDK_30s990811g002, PDK_30s991661g003, PDK_30s992011g001, PDK_30s992571g001, PDK_30s992571g003, PDK_30s992951g001, PDK_30s992951g002, PDK_30s993801g005, PDK_30s993871g001, PDK_30s994041g002, PDK_30s994121g001, PDK_30s995021g001, PDK_30s995071g001, PDK_30s995241g001, PDK_30s995501g001, PDK_30s996781g002, PDK_30s996891g004, PDK_30s997211g002, PDK_30s999931g001, PDK_30s999931g005, PDK_30s999931g010, PDK_30s999931g011
Oryza sativa Japonica Group genes: CPK13, CPK5, RBOHE, RBOHF